Fructose and mannose metabolism - Uncultured Sphingopyxis sp. UC10
KEGG pathway sphu00051
Organism: Uncultured Sphingopyxis sp. UC10 (Prokaryotes > Bacteria > Alphaproteobacteria > Sphingopyxis)
Genes are placed on KEGG's reference pathway by orthology. The organism may not use every step.
Class: Metabolism > Carbohydrate metabolism

GDP-Man biosynthesis, Fru-6P => GDP-Man (module M01000, complete in this genome)
1) D-Fructose 6-phosphate <=> D-Mannose 6-phosphate. D-Mannose 6-phosphate <=> D-Fructose 6-phosphate (R00772, EC 5.3.1.8). Catalysed by mannose-6-phosphate isomerase: SPPYR_2909, SPPYR_1638.
2) D-Mannose 6-phosphate <=> D-Mannose 1-phosphate (R01818, EC 5.4.2.8). Catalysed by phosphomannomutase: exoC (SPPYR_3743).
3) D-Mannose 1-phosphate => GDP-mannose. GTP + D-Mannose 1-phosphate <=> Diphosphate + GDP-mannose (R00885, EC 2.7.7.13). Catalysed by mannose-1-phosphate guanylyltransferase: SPPYR_2146.

Further reactions
* D-Fructose => D-Fructose 6-phosphate. ATP + D-Fructose <=> ADP + D-Fructose 6-phosphate (R00760, EC 2.7.1.4). Catalysed by fructokinase: SPPYR_2901.
* D-Fructose 1,6-bisphosphate => D-Fructose 6-phosphate. D-Fructose 1,6-bisphosphate + H2O <=> D-Fructose 6-phosphate + Orthophosphate (R00762, EC 3.1.3.11). Catalysed by fructose-1,6-bisphosphatase II / sedoheptulose-1,7-bisphosphatase: glpX (SPPYR_3787).
* D-Fructose 1,6-bisphosphate <=> D-Glyceraldehyde 3-phosphate. D-Fructose 1,6-bisphosphate <=> Glycerone phosphate + D-Glyceraldehyde 3-phosphate (R01068, EC 4.1.2.13). Catalysed by fructose-bisphosphate aldolase, class I: fda (SPPYR_2034).
* D-Glyceraldehyde 3-phosphate <=> Glycerone phosphate (R01015, EC 5.3.1.1). Catalysed by triosephosphate isomerase (TIM): tpiA (SPPYR_1831).
* D-Fructose 1-phosphate <=> Glycerone phosphate + D-Glyceraldehyde (R02568, EC 4.1.2.13). Catalysed by fructose-bisphosphate aldolase, class I: fda.
* D-Mannose => D-Mannose 6-phosphate. Protein N(pi)-phospho-L-histidine + D-Mannose <=> Protein histidine + D-Mannose 6-phosphate (R02630, EC 2.7.1.191). Catalysed by mannose PTS system EIIA component: SPPYR_0086.
* (Alginate)n <=> Oligouronide with 4-deoxy-alpha-L-erythro-hex-4-enopyranuronosyl group (R03706, EC 4.2.2.3). Catalysed by poly(beta-D-mannuronate) lyase: SPPYR_0942.
* 2,4-Diketo-3-deoxy-L-fuconate => (S)-Lactate. 2,4-Diketo-3-deoxy-L-fuconate + H2O <=> (S)-Lactate + Pyruvate (R10691, EC 3.7.1.26). Catalysed by 2,4-didehydro-3-deoxy-L-rhamnonate hydrolase: SPPYR_1430.
* D-Allose 6-phosphate <=> D-Allulose 6-phosphate (R09030, EC 5.3.1.6). Catalysed by ribose 5-phosphate isomerase B: rpiB (SPPYR_2239).

Modules complete in this genome
* GDP-Man biosynthesis, Fru-6P => GDP-Man (M01000)
